UMP biosynthesis via salvage pathway in Streptomyces mesophilus

Class: Pyrimidine metabolism. Proteins placed by automatic annotation (unreviewed entries).

Sub-pathway: UMP from uracil
Step 1 of 1: uracil phosphoribosyltransferase (EC 2.4.2.9). Genes: upp (G6045_30745, A0A6G4XTI1)
  UMP + diphosphate = 5-phospho-alpha-D-ribose 1-diphosphate + uracil [RHEA:13017]
